# Enzyme classification > EC_1 oxidoreductases > EC_1 > 4 oxidoreductase acting on CH-NH2 group of donor

Organism: Arabidopsis thaliana
Source: MapMan bin assignment (Mercator4 X4, Ensembl Plants 39)

Genes assigned to this bin (1):
- PPOX

Identifier: 50.1.4
Parent bin: Enzyme classification > EC_1 oxidoreductases
